EMBL GEMs Lysobacter antibioticus ATCC 29479: Methylglyoxal Metabolism
Organism: Lysobacter antibioticus ATCC 29479
5 reactions and 9 genes.
The model file names no subsystems; reactions are grouped by the subsystem or pathway that their identifiers have in BiGG, VMH, KEGG or MetaCyc, so a group may be only a fragment of its pathway.

1. Lacaldehyde reductase (R-propane-1,2-diol forming), EC 1.1.1.77
   H+ + D-Lactaldehyde + Nicotinamide adenine dinucleotide - reduced <-> (R)-Propane-1,2-diol + Nicotinamide adenine dinucleotide  (cytosol)

2. Methylglyoxal synthase, EC 4.2.3.3
   Dihydroxyacetone phosphate -> Methylglyoxal + Phosphate  (cytosol)
   Genes: none (spontaneous)

3. Aldose reductase (methylglyoxal), EC 1.1.1.-
   H+ + Methylglyoxal + Nicotinamide adenine dinucleotide phosphate - reduced -> Acetol + Nicotinamide adenine dinucleotide phosphate  (cytosol)
   Genes: WP_057918873.1 or WP_057970853.1 or WP_057971935.1 or WP_057972647.1

4. Lactoylglutathione lyase, EC 4.4.1.5
   Reduced glutathione + Methylglyoxal -> (R)-S-Lactoylglutathione  (cytosol)
   Genes: WP_057916973.1 or WP_057972014.1 or WP_057972347.1

5. Hydroxyacylglutathione hydrolase, EC 3.1.2.6
   H2O + (R)-S-Lactoylglutathione -> Reduced glutathione + H+ + D-Lactate  (cytosol)
   Genes: WP_057918642.1 or WP_057972778.1